Pathway: Thiamine metabolism - Photobacterium ganghwense
KEGG pathway pgh00730
Organism: Photobacterium ganghwense (Prokaryotes > Bacteria > other Gammaproteobacteria > Photobacterium)
Projected from a reference pathway through KEGG orthologs, so not all of it need apply to this organism.
Only part of this genome's gene assignments is listed here.
Class: Metabolism > Metabolism of cofactors and vitamins

Thiamine biosynthesis, prokaryotes, AIR (+ DXP/tyrosine) => TMP/TPP (module M00127, complete in this genome)
(1) Sulfur-carrier protein => Adenylyl-[sulfur-carrier protein]. Sulfur-carrier protein + ATP <=> Adenylyl-[sulfur-carrier protein] + Diphosphate (R07459, EC 2.7.7.73). Catalysed by sulfur carrier protein ThiS adenylyltransferase: FH974_00205.
(2) Adenylyl-[sulfur-carrier protein] => Thiocarboxy-[sulfur-carrier protein]. [Enzyme]-S-sulfanylcysteine + Adenylyl-[sulfur-carrier protein] + Reduced acceptor <=> AMP + Thiocarboxy-[sulfur-carrier protein] + [Enzyme]-cysteine + Acceptor (R07461, EC 2.8.1.4). Catalysed by tRNA uracil 4-sulfurtransferase: thiI (FH974_12130).
(3) New starting compound: L-Tyrosine => Iminoglycine. L-Tyrosine + S-Adenosyl-L-methionine + Reduced acceptor <=> Iminoglycine + 4-Cresol + 5'-Deoxyadenosine + L-Methionine + Acceptor (R10246, EC 4.1.99.19). Catalysed by 2-iminoacetate synthase: thiH (FH974_00220).
(4) 1-Deoxy-D-xylulose 5-phosphate + Iminoglycine + Thiocarboxy-[sulfur-carrier protein] => 2-[(2R,5Z)-2-Carboxy-4-methylthiazol-5(2H)-ylidene]ethyl phosphate. 1-Deoxy-D-xylulose 5-phosphate + Iminoglycine + Thiocarboxy-[sulfur-carrier protein] <=> 2-[(2R,5Z)-2-Carboxy-4-methylthiazol-5(2H)-ylidene]ethyl phosphate + Sulfur-carrier protein + 2 H2O (R10247, EC 2.8.1.10). Catalysed by thiazole synthase: FH974_00215.
(5) 2-[(2R,5Z)-2-Carboxy-4-methylthiazol-5(2H)-ylidene]ethyl phosphate => 2-(2-Carboxy-4-methylthiazol-5-yl)ethyl phosphate. Reaction R09977.
(6) New starting compound: Aminoimidazole ribotide => 4-Amino-2-methyl-5-(phosphooxymethyl)pyrimidine. Aminoimidazole ribotide + S-Adenosyl-L-methionine <=> 4-Amino-2-methyl-5-(phosphooxymethyl)pyrimidine + 5'-Deoxyadenosine + L-Methionine + Formate + CO (R03472, EC 4.1.99.17). Catalysed by phosphomethylpyrimidine synthase: thiC (FH974_00195).
(7) 4-Amino-2-methyl-5-(phosphooxymethyl)pyrimidine => 4-Amino-5-hydroxymethyl-2-methylpyrimidine diphosphate. ATP + 4-Amino-2-methyl-5-(phosphooxymethyl)pyrimidine <=> ADP + 4-Amino-5-hydroxymethyl-2-methylpyrimidine diphosphate (R04509, EC 2.7.4.7). Catalysed by hydroxymethylpyrimidine/phosphomethylpyrimidine kinase: thiD (FH974_22060).
(8) 4-Amino-5-hydroxymethyl-2-methylpyrimidine diphosphate + 2-(2-Carboxy-4-methylthiazol-5-yl)ethyl phosphate => Thiamin monophosphate. 4-Amino-5-hydroxymethyl-2-methylpyrimidine diphosphate + 2-(2-Carboxy-4-methylthiazol-5-yl)ethyl phosphate <=> Thiamin monophosphate + Diphosphate + CO2 (R10712, EC 2.5.1.3). Catalysed by thiamine-phosphate pyrophosphorylase: thiE (FH974_00200), thiE (FH974_09935).
(9) Thiamin monophosphate => Thiamin diphosphate. ATP + Thiamin monophosphate <=> ADP + Thiamin diphosphate (R00617, EC 2.7.4.16). Catalysed by thiamine-monophosphate kinase: thiL (FH974_12165).

Thiamine salvage pathway, HMP/HET => TMP (module M00899, complete in this genome)
(1) 5-(2-Hydroxyethyl)-4-methylthiazole => 4-Methyl-5-(2-phosphooxyethyl)thiazole. ATP + 5-(2-Hydroxyethyl)-4-methylthiazole <=> ADP + 4-Methyl-5-(2-phosphooxyethyl)thiazole (R04448, EC 2.7.1.50). Catalysed by hydroxyethylthiazole kinase: thiM (FH974_09940).
(2) New starting compound: 4-Amino-5-hydroxymethyl-2-methylpyrimidine => 4-Amino-2-methyl-5-(phosphooxymethyl)pyrimidine. ATP + 4-Amino-5-hydroxymethyl-2-methylpyrimidine <=> ADP + 4-Amino-2-methyl-5-(phosphooxymethyl)pyrimidine (R03471, EC 2.7.1.49). Catalysed by hydroxymethylpyrimidine/phosphomethylpyrimidine kinase: thiD.
(3) 4-Amino-2-methyl-5-(phosphooxymethyl)pyrimidine => 4-Amino-5-hydroxymethyl-2-methylpyrimidine diphosphate. Reaction R04509 (thiD), as in step 7 of module M00127.
(4) 4-Amino-5-hydroxymethyl-2-methylpyrimidine diphosphate + 4-Methyl-5-(2-phosphooxyethyl)thiazole => Thiamin monophosphate. 4-Amino-5-hydroxymethyl-2-methylpyrimidine diphosphate + 4-Methyl-5-(2-phosphooxyethyl)thiazole <=> Diphosphate + Thiamin monophosphate (R03223, EC 2.5.1.3). Catalysed by thiamine-phosphate pyrophosphorylase: thiE.

Further reactions
  Thiamin monophosphate => Thiamine. Thiamin monophosphate + H2O <=> Thiamine + Orthophosphate (R02135, EC 3.1.3.1, 3.1.3.100). Catalysed by alkaline phosphatase: FH974_17835; ribosome biogenesis GTPase / thiamine phosphate phosphatase: rsgA (FH974_14650), rsgA (FH974_17825).
  Thiamin diphosphate => Thiamin monophosphate. Thiamin diphosphate + H2O <=> Thiamin monophosphate + Orthophosphate (R00615, EC 3.6.1.-). Catalysed by ribosome biogenesis GTPase / thiamine phosphate phosphatase: rsgA.
  Thiamin diphosphate => Thiamin triphosphate. Thiamin diphosphate + ADP <=> Thiamin triphosphate + AMP (R11319, EC 2.7.4.3). Catalysed by adenylate kinase: adk (FH974_04600).
  Thiamine => 4-Amino-5-hydroxymethyl-2-methylpyrimidine + 5-(2-Hydroxyethyl)-4-methylthiazole. Thiamine + H2O <=> 4-Amino-5-hydroxymethyl-2-methylpyrimidine + 5-(2-Hydroxyethyl)-4-methylthiazole + H+ (R02133, EC 3.5.99.2). Catalysed by thiaminase (transcriptional activator TenA): tenA (FH974_22080).
  Thiamine => Thiamin monophosphate. ATP + Thiamine <=> ADP + Thiamin monophosphate (R02134, EC 2.7.1.89). Catalysed by thiamine kinase: FH974_10210.
  4-Amino-5-aminomethyl-2-methylpyrimidine => 4-Amino-5-hydroxymethyl-2-methylpyrimidine. 4-Amino-5-aminomethyl-2-methylpyrimidine + H2O <=> 4-Amino-5-hydroxymethyl-2-methylpyrimidine + Ammonia (R09993, EC 3.5.99.2). Catalysed by thiaminase (transcriptional activator TenA): tenA.
  D-Glyceraldehyde 3-phosphate + Pyruvate => 1-Deoxy-D-xylulose 5-phosphate. Pyruvate + D-Glyceraldehyde 3-phosphate <=> 1-Deoxy-D-xylulose 5-phosphate + CO2 (R05636, EC 2.2.1.7). Catalysed by 1-deoxy-D-xylulose-5-phosphate synthase: dxs (FH974_12155).
  [Enzyme]-cysteine + L-Cysteine => [Enzyme]-S-sulfanylcysteine. [Enzyme]-cysteine + L-Cysteine <=> [Enzyme]-S-sulfanylcysteine + L-Alanine (R07460, EC 2.8.1.7). Catalysed by cysteine desulfurase: FH974_12390.

Modules complete in this genome
  Thiamine biosynthesis, prokaryotes, AIR (+ DXP/tyrosine) => TMP/TPP (M00127)
  Thiamine salvage pathway, HMP/HET => TMP (M00899)
